Riboflavin biosynthesis in Pseudotamlana haliotis

Class: Cofactor biosynthesis. Proteins placed by automatic annotation (unreviewed entries).

Sub-pathway: 2-hydroxy-3-oxobutyl phosphate from D-ribulose 5-phosphate
Step 1 of 1: 3,4-dihydroxy-2-butanone-4-phosphate synthase (EC 4.1.99.12). Genes: ribB (F6U93_10205, A0A6N6MEB5)
  D-ribulose 5-phosphate = (2S)-2-hydroxy-3-oxobutyl phosphate + formate + H(+) [RHEA:18457]

Sub-pathway: 5-amino-6-(D-ribitylamino)uracil from GTP
Step 2 of 4: diaminohydroxyphosphoribosylaminopyrimidine deaminase (EC 3.5.4.26); 5-amino-6-(5-phosphoribosylamino)uracil reductase (EC 1.1.1.193). Genes: ribD (F6U93_12665, A0A6N6MC49)
  2,5-diamino-6-hydroxy-4-(5-phosphoribosylamino)-pyrimidine + H2O + H(+) = 5-amino-6-(5-phospho-D-ribosylamino)uracil + NH4(+) [RHEA:21868]
  5-amino-6-(5-phospho-D-ribitylamino)uracil + NADP(+) = 5-amino-6-(5-phospho-D-ribosylamino)uracil + NADPH + H(+) [RHEA:17845]

Sub-pathway: riboflavin from 2-hydroxy-3-oxobutyl phosphate and 5-amino-6-(D-ribitylamino)uracil
Step 1 of 2: 6,7-dimethyl-8-ribityllumazine synthase (EC 2.5.1.78). Genes: ribH (F6U93_08785, A0A6N6MDA7)
  (2S)-2-hydroxy-3-oxobutyl phosphate + 5-amino-6-(D-ribitylamino)uracil = 6,7-dimethyl-8-(1-D-ribityl)lumazine + phosphate + 2 H2O + H(+) [RHEA:26152]
